Pyridoxal phosphate biosynthesis in Georgenia faecalis ZLJ0423

Genome GCF_003710105.1 (Actinomycetota); 3 of 8 orthologous groups present.

- dxs, Deoxyxylulose-5-phosphate synthase (COG1154; EC 2.2.1.7): EBO36_RS08360 (WP_122824200.1, 639 aa)
- SNZ1, Pyridoxal 5'-phosphate synthase subunit PdxS (COG0214; EC 4.3.3.6): EBO36_RS08110 (WP_122824165.1, 308 aa)
- SNZ2, Pyridoxal 5'-phosphate synthase subunit PdxT (glutamine amidotransferase) (COG0311; EC 4.3.3.6): EBO36_RS08095 (WP_244925236.1, 235 aa)
Not found in this genome: PdxB (COG1052), pdxA (COG1995), pdxJ (COG0854), pdxK (COG2240), pdxH (COG0259)
